Echria (Arnium) macrotheca PSN4 v1.0 (Echmac1)

Carbohydrate-active enzymes of this genome, by CAZy family (JGI protein ids).
Taxonomy ID: 438768
Lineage: cellular organisms; Eukaryota; Opisthokonta; Fungi; Dikarya; Ascomycota; saccharomyceta; Pezizomycotina; leotiomyceta; sordariomyceta; Sordariomycetes; Sordariomycetidae; Sordariales; Schizotheciaceae; Echria
PMID: 37820761
Glycoside Hydrolases (GH) in 292 proteins; GlycosylTransferases (GT) in 106 proteins; Polysaccharide Lyases (PL) in 6 proteins; Carbohydrate Esterases (CE) in 44 proteins; Auxiliary Activitys (AA) in 127 proteins; Carbohydrate-Binding Modules (CBM) in 98 proteins

GH1
  309336
GH2
  438675
  454017
  455479
  436673
  319327
  457867
  462602
  429981
GH3
  184753
  373476
  330483
  317167
  435991
  377894
  380949
  402393
  429934
  433444
  442052
  442882
  400369
  324555
  367378
GH5
  397936
  33770
  382879
  425947
  334189
  381079
  305568
  304602
  436160
  396307
  431810
  424298
  218301
  308295
  415790
  357637
GH6
  435324
  118713
  412044
GH6+CBM1
  438418
GH7
  430647
  438657
  356949
  398626
  357343
  429567
  363200
  426585
  426155
GH7+CBM1
  292638
GH10
  346573
  439235
  298894
  320355
  419286
GH10+CBM1
  303727
GH11
  456166
  385109
  277665
  432250
  305470
  420685
  424482
  432875
  439376
GH11+CBM1
  341458
GH12
  341974
  406351
  425660
  449555
GH12+GT2
  460200
GH13
  297122
  378268
  364958
  395964
  2606
  402848
GH13+CBM20
  442516
GH13+GH133
  167285
GH13+GT5
  132638
  2577
  53526
GH15
  156475
GH15+CBM20
  22141
GH16
  86479
  183997
  354348
  450024
  180329
  125175
  442444
  98306
  306804
  431890
  317085
  435547
  372611
  338755
  407549
  375654
  364115
GH16+CBM1
  438371
GH17
  157923
  381376
  80819
  124306
  425720
GH18
  362333
  408462
  387880
  301328
  336585
  148513
  309748
  419490
  212690
GH18+CBM1
  413242
GH18+CBM18+GH18
  167452
GH20
  305422
GH25
  451604
GH27
  453415
  438216
GH28
  306275
  407054
  396079
  364558
GH30
  304163
  449262
GH31
  70022
  399697
  433448
  349950
  368779
  443940
  370749
GH35
  426780
GH36
  375797
GH37
  8254
  305376
GH38
  383472
GH39
  447397
GH43
  443193
  10882
  2222
  294218
  111993
  418217
GH43+CBM35
  338518
  397926
GH43+CBM42
  331898
GH43+CBM6
  438072
  407428
GH43+CBM91
  293598
  346733
  334281
  129692
GH43+CBMnc
  439129
GH45
  415969
  438684
  446372
  363131
  414859
  450867
GH47
  21130
  51871
  399753
  56645
  316664
  457831
  169453
  383149
  420764
  174761
  48566
GH49
  440130
GH51
  462358
  387177
GH53
  410923
GH54
  445572
  439248
GH55
  294390
  115380
  405945
  310049
  360101
  384094
  426536
  49214
  292345
  295053
  184398
GH55+CBM50
  365784
GH62
  393967
  431269
  118084
  426781
GH62+CBM1
  462349
GH63
  367125
  347899
GH64
  180318
  175878
GH67
  450796
  439780
GH71
  386124
  153957
  462606
  366957
GH71+CBM24
  442829
GH71+CBM24+CBM24+CBM24
  118932
GH72
  29999
  384450
  405557
  361838
GH72+CBM43
  320369
GH74+CBM1
  410356
GH75
  328084
  336137
GH76
  16506
  386248
  3040
  307514
  299742
  374809
  10039
  361911
  306803
  292081
GH78
  309956
GH79
  349266
  306823
  431198
GH81
  292406
GH92
  372879
  381451
GH93
  432675
  404477
  353867
GH94
  2202
GH95
  457320
  462936
GH105
  347763
GH114
  453079
  365943
GH115
  424388
  311539
  407012
GH125
  323046
  453150
  362138
  403556
  455018
  292000
  382317
GH128
  384284
  389465
  395290
GH131
  405911
GH131+CBM1
  361454
GH132
  200317
  358921
GH135
  434720
  434053
GH141
  271252
GH146
  426876
GH152
  294259
GH154
  419362
GHnc
  382682
  171208
  342170
  152967
  369466
  436390
  166323
GT1
  424281
  369375
  392293
  439886
  379255
  315170
  389318
  364816
  207592
GT2
  376199
  384662
  364598
  4027
  371200
  341437
  293534
  8880
  424934
  315544
  410208
  404884
  39179
  196756
GT3
  368290
GT4
  313767
  290513
  217301
  96581
  384430
  429327
GT8
  184993
  299301
  408862
GT15
  81821
  390041
  368908
  373159
  111640
GT17
  383322
GT20
  53867
  164595
  304813
GT21
  342192
GT22
  77401
  393222
  323629
  69768
GT24
  45775
GT31
  303625
  395945
  389905
GT32
  426243
  83025
  185877
  424566
  395767
  422493
  68149
GT33
  389935
GT34
  296592
  423602
GT35
  389587
GT39
  221769
  340310
  374370
GT41
  172413
GT48
  422192
GT50
  386380
GT55
  391847
GT57
  406845
  461408
GT58
  422669
GT59
  380618
GT61
  373146
GT62
  201070
  171109
  423165
GT64
  124980
GT66
  340664
GT69
  389983
  96528
  462589
  425060
GT76
  372544
GT90
  425223
  430311
  414169
  393588
GT139
  111642
GTnc
  305285
  420723
  124336
  310633
  47203
  8347
  367055
  439592
  3094
  359253
  346600
  440460
  297212
PL1
  431796
  401331
  350345
PL4
  40699
  440291
PL42
  328152
CE1
  435095
  426179
  312527
  322366
  429292
  435558
  407364
  293748
CE1+CBM1
  319378
CE3
  434532
  417460
  426782
  422665
CE4
  386871
  421639
  80215
  2783
CE5
  408073
  411015
  360736
  439818
  390967
  266934
  303269
CE5+CBM1
  304327
CE8
  398423
CE9
  380947
CE12
  338931
CE15
  438703
  454090
  453641
CE16
  425022
  328038
  427356
CEnc
  297813
  339591
  295946
  428700
CEnc+CBM1
  445169
AA1
  395876
  298821
  434887
  453863
  434346
  432253
  368921
  434352
  386134
  407022
  41662
  424325
  126871
  342137
  325380
  377655
  439240
  399580
  328302
  440455
  176043
  426206
  445618
  379835
AA2
  402653
  455794
  430462
  386069
AA3
  453678
  430978
  298473
  430839
  430764
  373431
  453426
  333356
  293866
  445731
  438262
  436575
  441744
  316820
  298829
  439789
  339474
  348804
  451598
  459337
  373578
  46558
  343556
AA4
  432280
  306196
  330208
AA5
  351913
  442848
  354351
  359500
  316533
  311494
  57017
AA6
  377091
AA7
  427464
  379968
  418964
  173824
AA8
  440656
  440861
  40676
  148745
  356634
  349587
  435356
AA8+AA3
  88649
AA8+AA3+CBM1
  182482
AA8+CBM50
  429380
AA9
  397710
  223763
  431289
  435362
  305126
  458309
  426175
  414864
  307670
  434366
  298612
  185596
  298293
  308566
  298615
  424774
  371419
  429074
  409523
  311235
  415689
  352376
  371051
  403293
  136231
  455636
  327361
AA9+CBM1
  436560
  450445
  421188
  401185
  419005
  429494
  355607
AA11
  367955
  304328
  392516
  292655
AA12
  439536
  116945
  417989
  344094
  320006
AA13+CBM20
  464234
AA16
  436916
  289203
CBM1
  365801
  434299
  400316
CBM1+GH10
  441892
CBM1+GH45
  403326
CBM1+GH5
  411970
CBM18
  413265
CBM18+CBM18
  322330
CBM18+CBM18+CBM18
  440373
CBM18+CBM18+CBM18+GH18
  311058
CBM18+CBM18+GH18
  443078
  433206
  336259
CBM18+CBM18+GH18+CBM18+CBM18
  417470
CBM18+CE4
  185055
  267884
CBM18+CE4+CBM18
  429190
  433673
CBM18+GH16
  81700
CBM18+GH18
  413149
  434468
CBM21
  401478
CBM32+AA5
  449510
CBM48
  352229
CBM48+GH13
  313867
CBM50
  107259
  403313
  417548
  83455
  298828
CBM50+CBM18
  366115
  362810
CBM50+CBM18+CBM50
  457273
  132555
  419990
CBM50+CBM50
  151259
CBM50+CBM50+CBM18+GH18
  455624
CBM50+CBM50+CBM50
  439725
  439680
  350295
  341293
  422656
CBM50+CBM50+CBM50+CBM18+GH18
  443416
CBM50+CBM50+CBM50+CBM50+CBM50
  336253
  434461
CBM52
  438686
  395882
CBM87+CE18
  32184
CBMnc
  428374
  368658
CBMnc+AA5
  400748
  406252